# Cell wall organisation > cellulose

Organism: Tripterygium wilfordii
Source: MapMan bin assignment (PLAZA 5.0)

Cell wall organisation > cellulose > cellulose synthase complex (CSC) (39):
TWI73G1221 TWI60G0722 TWI31G1314 TWI77G0711 TWI74G1194 TWI75G0410 TWI56G0070 TWI79G1413 TWI60G0879 TWI75G1251 TWI32G0823 TWI23G0184 TWI75G1504 TWI63G1491 TWI15G0907 TWI56G0005 TWI75G1709 TWI34G1108 TWI09G0616 TWI12G0686 TWI74G0962 TWI34G1735 TWI32G0122 TWI60G1060 TWI12G1302
TWI60G0911 TWI14G0393 TWI09G0446 TWI79G0455 TWI81G0672 TWI59G0189 TWI75G0606 TWI38G1414 TWI32G0232 TWI81G0742 TWI77G0447 TWI12G0078 TWI53G0830 TWI56G0664

Cell wall organisation > cellulose > cellulose-hemicellulose network assembly (23):
- TWI36G0831
- TWI73G0196
- TWI79G0525
- TWI38G0358
- TWI38G0983
- TWI53G1821
- TWI15G0855
- TWI81G0063
- TWI60G0388
- TWI15G0200
- TWI38G2163
- TWI60G1072
- TWI63G0615
- TWI09G0100
- TWI15G0104
- TWI74G1311
- TWI60G1698
- TWI73G0455
- TWI32G0175
- TWI81G0581
- TWI38G1418
- TWI60G0587
- TWI39G0978

Cell wall organisation > cellulose > cellulose modification (6):
- TWI18G0181
- TWI59G0457
- TWI60G0793
- TWI74G0381
- TWI77G0964
- TWI81G0028

Identifier: 21.1
Parent bin: Cell wall organisation
Child terms with annotated genes: Cell wall organisation > cellulose > cellulose synthase complex (CSC) (39); Cell wall organisation > cellulose > cellulose-hemicellulose network assembly (23); Cell wall organisation > cellulose > cellulose modification (6)
